Organism: Mus musculus (translated from human by orthology)
Modification: cleavage

Substrates and sites (the sources may list a subunit or partner of the modifying enzyme):
1. Edn1: Arg52 [HPRD; PMID 9595387]; Arg93 [HPRD; PMID 9595387]

Enzyme: Ece1
Protein name: Endothelin-converting enzyme 1